ecModel_batch (Yeast-Species-GEMs, ec_Tetrapisispora_phaffii_GEM): Phenylalanine metabolism
Organism: Tetrapisispora phaffii
24 reactions and 9 genes.

reaction | equation | compartment | EC | gene rule | PMID
r_0172: aldehyde dehydrogenase (3-aminopropanal, NAD) | 3-aminopropanal + H2O + NAD → beta-alanine + 2 H+ + NADH | cytoplasm | 1.2.1.3 | HFD1 [I2H8M2_TETBL] or ALD2 [YMR170C] | -
r_2116: acetaldehyde dehydrogenase | acetaldehyde + H2O + NAD → acetate + H+ + NADH | cytoplasm | 1.2.1.3 | HFD1 [I2H8M2_TETBL] or ALD2 [YMR170C] or ALD5 [I2H5S2_TETBL] or ALD4 [YOR374W] | -
r_0018: 2-aminoadipate transaminase | 2-oxoadipic acid + L-glutamate → 2-oxoglutarate + L-2-aminoadipate | cytoplasm | 2.6.1.39, 2.6.1.57, 2.6.1.7 | YER152C [I2GZS2_TETBL] | -
r_0018_REV: 2-aminoadipate transaminase (reversible) | 2-oxoglutarate + L-2-aminoadipate → 2-oxoadipic acid + L-glutamate | cytoplasm | 2.6.1.39, 2.6.1.57, 2.6.1.7 | YER152C [I2GZS2_TETBL] | -
arm_r_0216_REV: aspartate transaminase (reversible) (arm) | L-glutamate + oxaloacetate → pmet_r_0216_REV | cytoplasm | - | AAT2 [I2H048_TETBL] or AAT1 [I2H8S6_TETBL] | -
r_0216_REVNo1: aspartate transaminase (reversible) (No1) | 4.8393e-07 prot_I2H048 + pmet_r_0216_REV → 2-oxoglutarate + L-aspartate | cytoplasm | - | AAT2 [I2H048_TETBL] | -
arm_r_0216: aspartate transaminase (arm) | 2-oxoglutarate + L-aspartate → pmet_r_0216 | cytoplasm | - | AAT2 [I2H048_TETBL] or AAT1 [I2H8S6_TETBL] | -
r_0216No1: aspartate transaminase (No1) | pmet_r_0216 + 8.6266e-07 prot_I2H048 → L-glutamate + oxaloacetate | cytoplasm | - | AAT2 [I2H048_TETBL] | -
r_0216No2: aspartate transaminase (No2) | pmet_r_0216 + 8.6266e-07 prot_I2H8S6 → L-glutamate + oxaloacetate | cytoplasm | - | AAT1 [I2H8S6_TETBL] | -
r_0681No1: L-erythro-4-hydroxyglutamate:2-oxoglutarate aminotransferase (No1) | 2-oxoglutarate + erythro-4-hydroxy-L-glutamic acid + 8.6266e-07 prot_I2H048 → 4-hydroxy-2-oxoglutarate + L-glutamate | cytoplasm | - | AAT2 [I2H048_TETBL] | -
r_0216_REVNo2: aspartate transaminase (reversible) (No2) | 4.8393e-07 prot_I2H8S6 + pmet_r_0216_REV → 2-oxoglutarate + L-aspartate | cytoplasm | - | AAT1 [I2H8S6_TETBL] | -
r_0185: aldehyde dehydrogenase (phenylacetaldehyde, NAD) | H2O + NAD + phenylacetaldehyde → 2 H+ + NADH + phenylacetic acid | cytoplasm | 1.2.1.3 | ALD2 [YMR170C] | -
r_0854: phenylpyruvate decarboxylase | H+ + keto-phenylpyruvate → carbon dioxide + phenylacetaldehyde | cytoplasm | 4.1.1.43 | ARO10 [I2GWD2_TETBL] | -
r_2117: phenylalanine transaminase | L-phenylalanine + pyruvate → keto-phenylpyruvate + L-alanine | cytoplasm | 2.6.1.57, 2.6.1.7 | ARO9 [I2GXU0_TETBL] | -
r_2118: tryptophan transaminase | keto-phenylpyruvate + L-tryptophan → indole-3-pyruvate + L-phenylalanine | cytoplasm | 2.6.1.57, 2.6.1.7 | ARO9 [I2GXU0_TETBL] | -
r_2117_REV: phenylalanine transaminase (reversible) | keto-phenylpyruvate + L-alanine → L-phenylalanine + pyruvate | cytoplasm | 2.6.1.57, 2.6.1.7 | ARO9 [I2GXU0_TETBL] | -
r_2119_REV: tyrosine transaminase (reversible) | L-tyrosine + pyruvate → 3-(4-hydroxyphenyl)pyruvate + L-alanine | cytoplasm | 2.6.1.57, 2.6.1.7 | ARO9 [I2GXU0_TETBL] | -
r_2119: tyrosine transaminase | 3-(4-hydroxyphenyl)pyruvate + L-alanine → L-tyrosine + pyruvate | cytoplasm | 2.6.1.57, 2.6.1.7 | ARO9 [I2GXU0_TETBL] | -
r_0217No1: aspartate transaminase (No1) | L-glutamate [mitochondrion] + oxaloacetate [mitochondrion] + 4.8393e-07 prot_I2H8S6 [cytoplasm] → 2-oxoglutarate [mitochondrion] + L-aspartate [mitochondrion] | several | - | AAT1 [I2H8S6_TETBL] | -
r_0682No1: L-erythro-4-hydroxyglutamate:2-oxoglutarate aminotransferase (No1) | 2-oxoglutarate [mitochondrion] + erythro-4-hydroxy-L-glutamic acid [mitochondrion] + 8.6266e-07 prot_I2H8S6 [cytoplasm] → 4-hydroxy-2-oxoglutarate [mitochondrion] + L-glutamate [mitochondrion] | several | - | AAT1 [I2H8S6_TETBL] | -
r_0218No1: aspartate transaminase (No1) | 2-oxoglutarate [peroxisome] + L-aspartate [peroxisome] + 8.6266e-07 prot_I2H048 [cytoplasm] → L-glutamate [peroxisome] + oxaloacetate [peroxisome] | several | - | AAT2 [I2H048_TETBL] | -
r_1065No1: tyrosine transaminase (No1) | 3-(4-hydroxyphenyl)pyruvate [peroxisome] + L-glutamate [peroxisome] + 1.9841e-05 prot_I2H048 [cytoplasm] → 2-oxoglutarate [peroxisome] + L-tyrosine [peroxisome] | several | - | AAT2 [I2H048_TETBL] | -
r_0683No1: L-erythro-4-hydroxyglutamate:2-oxoglutarate aminotransferase (No1) | 2-oxoglutarate [peroxisome] + erythro-4-hydroxy-L-glutamic acid [peroxisome] + 8.6266e-07 prot_I2H048 [cytoplasm] → 4-hydroxy-2-oxoglutarate [peroxisome] + L-glutamate [peroxisome] | several | - | AAT2 [I2H048_TETBL] | -
r_0218_REVNo1: aspartate transaminase (reversible) (No1) | L-glutamate [peroxisome] + oxaloacetate [peroxisome] + 4.8393e-07 prot_I2H048 [cytoplasm] → 2-oxoglutarate [peroxisome] + L-aspartate [peroxisome] | several | - | AAT2 [I2H048_TETBL] | -